Amino sugar and nucleotide sugar metabolism - Pseudomonas silvicola
KEGG pathway psiv00520
Organism: Pseudomonas silvicola (Prokaryotes > Bacteria > other Gammaproteobacteria > Pseudomonas)
The steps and any description are KEGG's general ones. This genome's genes are matched to them by orthology.
Only part of this genome's gene assignments is listed here.
Class: Metabolism > Glycan biosynthesis and metabolism

## UDP-MurNAc biosynthesis, Fru-6P => UDP-MurNAc (module M00995, complete in this genome)
Step 1: D-Fructose 6-phosphate => D-Glucosamine 6-phosphate. L-Glutamine + D-Fructose 6-phosphate <=> L-Glutamate + D-Glucosamine 6-phosphate (R00768, EC 2.6.1.16). Catalysed by glutamine---fructose-6-phosphate transaminase (isomerizing): glmS (LZ023_04455).
Step 2: D-Glucosamine 6-phosphate <=> alpha-D-Glucosamine 1-phosphate. alpha-D-Glucosamine 1-phosphate <=> D-Glucosamine 6-phosphate (R02060, EC 5.4.2.10). Catalysed by phosphoglucosamine mutase: glmM (LZ023_00390).
Step 3: alpha-D-Glucosamine 1-phosphate => N-Acetyl-alpha-D-glucosamine 1-phosphate. Acetyl-CoA + alpha-D-Glucosamine 1-phosphate <=> CoA + N-Acetyl-alpha-D-glucosamine 1-phosphate (R05332, EC 2.3.1.157). Catalysed by bifunctional UDP-N-acetylglucosamine pyrophosphorylase / glucosamine-1-phosphate N-acetyltransferase: glmU (LZ023_04445).
Step 4: N-Acetyl-alpha-D-glucosamine 1-phosphate => UDP-N-acetyl-alpha-D-glucosamine. UTP + N-Acetyl-alpha-D-glucosamine 1-phosphate <=> Diphosphate + UDP-N-acetyl-alpha-D-glucosamine (R00416, EC 2.7.7.23). Catalysed by bifunctional UDP-N-acetylglucosamine pyrophosphorylase / glucosamine-1-phosphate N-acetyltransferase: glmU.
Step 5: UDP-N-acetyl-alpha-D-glucosamine => UDP-N-acetyl-3-(1-carboxyvinyl)-D-glucosamine. Phosphoenolpyruvate + UDP-N-acetyl-alpha-D-glucosamine <=> UDP-N-acetyl-3-(1-carboxyvinyl)-D-glucosamine + Orthophosphate (R00660, EC 2.5.1.7). Catalysed by UDP-N-acetylglucosamine 1-carboxyvinyltransferase: murA (LZ023_09470).
Step 6: UDP-N-acetyl-3-(1-carboxyvinyl)-D-glucosamine => UDP-N-acetylmuramate. UDP-N-acetylmuramate + NAD+ <=> UDP-N-acetyl-3-(1-carboxyvinyl)-D-glucosamine + NADH + H+ (R03191, EC 1.3.1.98). Catalysed by UDP-N-acetylmuramate dehydrogenase: murB (LZ023_13245). Alternatively: UDP-N-acetylmuramate + NADP+ <=> UDP-N-acetyl-3-(1-carboxyvinyl)-D-glucosamine + NADPH + H+ (R03192, EC 1.3.1.98). Catalysed by UDP-N-acetylmuramate dehydrogenase: murB.

## UDP-Glc biosynthesis, Glc => UDP-Glc (module M00549, complete in this genome)
Step 1: alpha-D-Glucose => alpha-D-Glucose 6-phosphate. Reaction R01786 or R02189.
Step 2: alpha-D-Glucose 6-phosphate <=> D-Glucose 1-phosphate. D-Glucose 1-phosphate <=> alpha-D-Glucose 6-phosphate (R00959, EC 5.4.2.2). Catalysed by phosphoglucomutase: pgm (LZ023_21135); phosphomannomutase / phosphoglucomutase: algC (LZ023_05285).
Step 3: D-Glucose 1-phosphate <=> UDP-glucose. UTP + D-Glucose 1-phosphate <=> Diphosphate + UDP-glucose (R00289, EC 2.7.7.9). Catalysed by UTP--glucose-1-phosphate uridylyltransferase: galU (LZ023_24840).

## Further reactions
* N-Acetylmuramic acid 6-phosphate => N-Acetylmuramate. N-Acetylmuramic acid 6-phosphate + H2O <=> N-Acetylmuramate + Orthophosphate (R11785, EC 3.1.3.105). Catalysed by N-acetyl-D-muramate 6-phosphate phosphatase: mupP (LZ023_12560).
* D-Mannose 6-phosphate <=> D-Mannose 1-phosphate (R01818, EC 5.4.2.8). Catalysed by phosphomannomutase / phosphoglucomutase: algC.
* UDP-N-acetyl-alpha-D-glucosamine <=> UDP-N-acetyl-D-mannosamine (R00420, EC 5.1.3.14). Catalysed by UDP-N-acetylglucosamine 2-epimerase (non-hydrolysing): wecB (LZ023_32425).
* alpha-D-Glucose 6-phosphate <=> beta-D-Fructose 6-phosphate (R02740, EC 5.3.1.9). Catalysed by glucose-6-phosphate isomerase: pgi (LZ023_00300).
* alpha-D-Glucose 6-phosphate <=> D-Fructose 6-phosphate (R13199, EC 5.3.1.9). Catalysed by glucose-6-phosphate isomerase: pgi.
* D-Glucose 1-phosphate => dTDP-glucose. dTTP + D-Glucose 1-phosphate <=> Diphosphate + dTDP-glucose (R02328, EC 2.7.7.24). Catalysed by glucose-1-phosphate thymidylyltransferase: rfbA (LZ023_02670).
* D-Fructose => D-Fructose 6-phosphate. ATP + D-Fructose <=> ADP + D-Fructose 6-phosphate (R00760, EC 2.7.1.4). Catalysed by fructokinase: LZ023_22825.

## Modules complete in this genome
* UDP-Glc biosynthesis, Glc => UDP-Glc (M00549)
* UDP-GlcNAc biosynthesis, prokaryotes, Fru-6P => UDP-GlcNAc (M00909)
* UDP-MurNAc biosynthesis, Fru-6P => UDP-MurNAc (M00995)
* UDP-MurNAc biosynthesis, anhMurNAc => UDP-MurNAc (M00996)
* GDP-Man biosynthesis, Fru-6P => GDP-Man (M01000)
